Cysteine and methionine metabolism - Streptomyces fagopyri
KEGG pathway sfy00270
Organism: Streptomyces fagopyri (Prokaryotes > Bacteria > Actinomycetota > Streptomyces)
Derived from the reference map by orthology, which does not show that the pathway is active here.
Class: Metabolism > Amino acid metabolism

Cysteine and methionine are sulfur-containing amino acids. Cysteine is synthesized from serine through different pathways in different organism groups. In bacteria and plants, cysteine is converted from serine (via acetylserine) by transfer of hydrogen sulfide. In animals, methionine-derived homocysteine is used as sulfur source and its condensation product with serine (cystathionine) is converted to cysteine. Cysteine is metabolized to pyruvate in multiple routes. Methionine is an essential amino acid, which animals cannot synthesize. In bacteria and plants, methionine is synthesized from aspartate. S-Adenosylmethionine (SAM), synthesized from methionine and ATP, is a methyl group donor in many important transfer reactions including DNA methylation for regulation of gene expression. SAM may also be used to regenerate methionine in the methionine salvage pathway.

## Methionine degradation (module M00035, complete in this genome)
Step 1: L-Methionine => S-Adenosyl-L-methionine. Orthophosphate + Diphosphate + S-Adenosyl-L-methionine <=> ATP + L-Methionine + H2O (R00177, EC 2.5.1.6). Catalysed by S-adenosylmethionine synthetase: GFH48_33170.
Step 2: S-Adenosyl-L-methionine => S-Adenosyl-L-homocysteine. S-Adenosyl-L-methionine + DNA cytosine <=> S-Adenosyl-L-homocysteine + 5-Methylcytosine in DNA (R04858, EC 2.1.1.37). Catalysed by DNA (cytosine-5)-methyltransferase 1: GFH48_14230, dcm (GFH48_14420), dcm (GFH48_25240), GFH48_27885.
Step 3: S-Adenosyl-L-homocysteine => L-Homocysteine. S-Adenosyl-L-homocysteine + H2O <=> Adenosine + L-Homocysteine (R00192, EC 3.13.2.1). Catalysed by adenosylhomocysteinase: GFH48_24465.
Step 4: L-Serine + L-Homocysteine => L-Cystathionine. L-Serine + L-Homocysteine <=> L-Cystathionine + H2O (R01290, EC 4.2.1.22). Catalysed by cystathionine beta-synthase: GFH48_24105.

## Methionine biosynthesis, aspartate => homoserine => methionine (module M00017, partly present)
Step 1: L-Aspartate => 4-Phospho-L-aspartate. ATP + L-Aspartate <=> ADP + 4-Phospho-L-aspartate (R00480, EC 2.7.2.4). Catalysed by aspartate kinase: GFH48_19385.
Step 2: 4-Phospho-L-aspartate => L-Aspartate 4-semialdehyde. L-Aspartate 4-semialdehyde + Orthophosphate + NADP+ <=> 4-Phospho-L-aspartate + NADPH + H+ (R02291, EC 1.2.1.11). Catalysed by aspartate-semialdehyde dehydrogenase: GFH48_19380, GFH48_26420.
Step 3: L-Aspartate 4-semialdehyde <=> L-Homoserine. L-Homoserine + NAD+ <=> L-Aspartate 4-semialdehyde + NADH + H+ (R01773, EC 1.1.1.3). Catalysed by homoserine dehydrogenase: GFH48_14175. Alternatively: L-Homoserine + NADP+ <=> L-Aspartate 4-semialdehyde + NADPH + H+ (R01775, EC 1.1.1.3). Catalysed by homoserine dehydrogenase: GFH48_14175.
Step 4: L-Homoserine <=> O-Succinyl-L-homoserine. Reaction R01777. No gene is listed for this step.
Step 5: O-Succinyl-L-homoserine => L-Cystathionine. O-Succinyl-L-homoserine + L-Cysteine <=> L-Cystathionine + Succinate (R03260, EC 2.5.1.48). Catalysed by cystathionine gamma-synthase: GFH48_16100.
Step 6: From the product of step 3: L-Homoserine => O-Phospho-L-homoserine. ATP + L-Homoserine <=> ADP + O-Phospho-L-homoserine (R01771, EC 2.7.1.39). Catalysed by homoserine kinase: GFH48_14165.
Step 7: O-Phospho-L-homoserine => L-Cystathionine. Reaction R13363. No gene is listed for this step.
Step 8: L-Cystathionine => L-Homocysteine. Reaction R01286. No gene is listed for this step.
Step 9: L-Homocysteine => L-Methionine. 5-Methyltetrahydrofolate + L-Homocysteine <=> Tetrahydrofolate + L-Methionine (R00946, EC 2.1.1.13). Catalysed by 5-methyltetrahydrofolate--homocysteine methyltransferase: metH (GFH48_32080). Alternatively: 5-Methyltetrahydropteroyltri-L-glutamate + L-Homocysteine <=> Tetrahydropteroyltri-L-glutamate + L-Methionine (R04405, EC 2.1.1.14). Catalysed by 5-methyltetrahydropteroyltriglutamate--homocysteine methyltransferase: metE (GFH48_38070).

## Further reactions
* S-Adenosylmethioninamine => 5'-Methylthioadenosine. S-Adenosylmethioninamine + Putrescine <=> 5'-Methylthioadenosine + Spermidine (R01920, EC 2.5.1.16). Catalysed by spermidine synthase: GFH48_19555.
* 5'-Methylthioadenosine => S-Methyl-5-thio-D-ribose 1-phosphate. 5'-Methylthioadenosine + Orthophosphate <=> Adenine + S-Methyl-5-thio-D-ribose 1-phosphate (R01402, EC 2.4.2.28). Catalysed by 5'-methylthioadenosine phosphorylase: GFH48_23500; purine-nucleoside/S-methyl-5'-thioadenosine phosphorylase / adenosine deaminase: pgeF (GFH48_29545).
* S-Methyl-5-thio-D-ribose 1-phosphate <=> S-Methyl-5-thio-D-ribulose 1-phosphate (R04420, EC 5.3.1.23). Catalysed by methylthioribose-1-phosphate isomerase: mtnA (GFH48_24530).
* L-Cystathionine <=> L-Cysteine. L-Cystathionine + H2O <=> L-Cysteine + Ammonia + 2-Oxobutanoate (R01001, EC 4.4.1.1). Catalysed by cystathionine gamma-lyase: GFH48_20890.
* O-Acetyl-L-serine + Hydrogen sulfide => L-Cysteine. O-Acetyl-L-serine + Hydrogen sulfide <=> L-Cysteine + Acetate (R00897, EC 2.5.1.47). Catalysed by cysteine synthase: GFH48_36215.
* L-Homocysteine => L-Methionine. S-Methyl-L-methionine + L-Homocysteine <=> 2 L-Methionine (R11063, EC 2.1.1.10). Catalysed by homocysteine S-methyltransferase: mmuM (GFH48_10680).
* O-Acetyl-L-homoserine => L-Homocysteine. O-Acetyl-L-homoserine + Thiosulfate + Thioredoxin + H+ <=> L-Homocysteine + Sulfite + Thioredoxin disulfide + Acetate (R02026). Catalysed by cystathionine gamma-synthase: GFH48_16100.
* O-Acetyl-L-homoserine => L-Cystathionine. O-Acetyl-L-homoserine + L-Cysteine <=> L-Cystathionine + Acetate (R03217, EC 2.5.1.48). Catalysed by cystathionine gamma-synthase: GFH48_16100.
* O-Succinyl-L-homoserine => 2-Oxobutanoate. O-Succinyl-L-homoserine + H2O <=> 2-Oxobutanoate + Succinate + Ammonia (R00999, EC 2.5.1.48). Catalysed by cystathionine gamma-synthase: GFH48_16100.
* 2-Oxobutanoate <=> (S)-2-Aminobutanoate. (S)-2-Aminobutanoate + 2-Oxoglutarate <=> 2-Oxobutanoate + L-Glutamate (R10991, EC 2.6.1.42). Catalysed by branched-chain amino acid aminotransferase: GFH48_13340, GFH48_32810.
* (S)-2-Aminobutanoate => gamma-L-Glutamyl-L-2-aminobutyrate. ATP + L-Glutamate + (S)-2-Aminobutanoate <=> ADP + Orthophosphate + gamma-L-Glutamyl-L-2-aminobutyrate (R10993, EC 6.3.2.2). Catalysed by glutamate---cysteine ligase: egtA (GFH48_07290).
* O-Succinyl-L-homoserine => L-Homocysteine. O-Succinyl-L-homoserine + Hydrogen sulfide <=> L-Homocysteine + Succinate (R01288, EC 2.5.1.48). Catalysed by cystathionine gamma-synthase: GFH48_16100.
* L-Cysteine <=> Pyruvate. L-Cysteine + H2O <=> Hydrogen sulfide + Pyruvate + Ammonia (R00782, EC 4.4.1.1). Catalysed by cystathionine gamma-lyase: GFH48_20890.
* 3-Sulfino-L-alanine => 3-Sulfinylpyruvate. 3-Sulfino-L-alanine + 2-Oxoglutarate <=> 3-Sulfinylpyruvate + L-Glutamate (R02619, EC 2.6.1.1). Catalysed by aspartate aminotransferase: GFH48_17605.
* Mercaptopyruvate => Pyruvate. Mercaptopyruvate + Thioredoxin <=> Hydrogen sulfide + Pyruvate + Thioredoxin disulfide (R03105, EC 2.8.1.2). Catalysed by thiosulfate/3-mercaptopyruvate sulfurtransferase: GFH48_11560, GFH48_22025.
* L-Cysteine <=> Mercaptopyruvate. L-Cysteine + 2-Oxoglutarate <=> Mercaptopyruvate + Glutamate (R00896, EC 2.6.1.1). Catalysed by aspartate aminotransferase: GFH48_17605.
* L-Cysteate <=> 3-Sulfopyruvate. L-Cysteate + 2-Oxoglutarate <=> 3-Sulfopyruvate + L-Glutamate (R02433, EC 2.6.1.1). Catalysed by aspartate aminotransferase: GFH48_17605.
* L-Cysteate => HSO3- + Pyruvate. L-Cysteate + H2O <=> Pyruvate + HSO3- + Ammonia (R07634, EC 4.4.1.25). Catalysed by L-cysteate sulfo-lyase: GFH48_34575.
* L-Cystine => Thiocysteine. L-Cystine + H2O <=> Pyruvate + Ammonia + Thiocysteine (R02408, EC 4.4.1.1). Catalysed by cystathionine gamma-lyase: GFH48_20890.
* L-Serine => Dehydroalanine. L-Serine <=> Dehydroalanine + H2O (R00590, EC 4.3.1.17). Catalysed by L-serine dehydratase: GFH48_13620.
* O-Phospho-L-serine <=> 3-Phosphonooxypyruvate. O-Phospho-L-serine + 2-Oxoglutarate <=> 3-Phosphonooxypyruvate + L-Glutamate (R04173, EC 2.6.1.52). Catalysed by phosphoserine aminotransferase: serC (GFH48_22775).
* 3-Phosphonooxypyruvate <=> 3-Phospho-D-glycerate. 3-Phospho-D-glycerate + NAD+ <=> 3-Phosphonooxypyruvate + NADH + H+ (R01513, EC 1.1.1.95). Catalysed by D-3-phosphoglycerate dehydrogenase / 2-oxoglutarate reductase: GFH48_13395, GFH48_26490.
* O-Phospho-L-serine => L-Cysteine. O-Phospho-L-serine + Hydrogen sulfide <=> L-Cysteine + Orthophosphate (R07274, EC 2.5.1.47). Catalysed by cysteine synthase: GFH48_36215.
* 1-Aminocyclopropane-1-carboxylate => 2-Oxobutanoate. 1-Aminocyclopropane-1-carboxylate + H2O <=> 2-Oxobutanoate + Ammonia (R00997, EC 3.5.99.7). Catalysed by 1-aminocyclopropane-1-carboxylate deaminase: GFH48_30600.
* (2R)-3-Sulfolactate <=> 3-Sulfopyruvate. (2R)-3-Sulfolactate + NAD+ <=> 3-Sulfopyruvate + NADH + H+ (R07136, EC 1.1.1.37). Catalysed by malate dehydrogenase: GFH48_16865.
* D-Cysteate + H2O <=> Pyruvate + HSO3- + Ammonia (R13759). Catalysed by L-cysteate sulfo-lyase: GFH48_34575.

## Compounds on the reference map, across all species
S-Adenosyl-L-methionine; S-Adenosyl-L-homocysteine; Pyruvate; L-Alanine; L-Aspartate; Glutathione; Sulfate; L-Serine; L-Methionine; Sulfite; L-Cysteine; 2-Oxobutanoate; L-Homocysteine; 5'-Methylthioadenosine; 3-Phospho-D-glycerate; L-Homoserine; Hydrogen sulfide; Methanethiol; L-Aspartate 4-semialdehyde; L-Cystine; L-Cysteate; 3-Sulfino-L-alanine; D-Cysteine; Mercaptopyruvate; O-Acetyl-L-serine; O-Phospho-L-serine; O-Acetyl-L-homoserine; O-Phospho-L-homoserine; O-Succinyl-L-homoserine; S-Adenosylmethioninamine; 4-Methylthio-2-oxobutanoic acid; 1-Aminocyclopropane-1-carboxylate; L-Homocystine; Thiocysteine; Dehydroalanine; L-Cystathionine; (S)-2-Aminobutanoate; L-Methionine S-oxide; 4-Phospho-L-aspartate; 5-Methylthio-D-ribose; N-Formylmethionine; 3-Phosphonooxypyruvate; S-Inosyl-L-homocysteine; S-Ribosyl-L-homocysteine; S-Methyl-5-thio-D-ribose 1-phosphate; S-Methyl-5-thio-D-ribulose 1-phosphate; Nicotianamine; Aminoacyl-L-methionine; S-Glutathionyl-L-cysteine; 3-Sulfinylpyruvate; 3-Sulfopyruvate; 3-Mercaptolactate; S-Sulfo-L-cysteine; Ethylene; 3-(Methylthio)propanoate; Sulfur dioxide; 1-Deoxy-D-xylulose 5-phosphate; HSO3-; (S)-3-Sulfolactate; (2R)-3-Sulfolactate; 1,2-Dihydroxy-5-(methylthio)pent-1-en-3-one; 2,3-Diketo-5-methylthiopentyl-1-phosphate; 2-Hydroxy-3-keto-5-methylthiopentenyl-1-phosphate; N-Acyl-L-homoserine lactone; 5'-S-Methyl-5'-thioinosine; gamma-L-Glutamyl-L-2-aminobutyrate; Ophthalmate; S-Methyl-1-thio-D-xylulose 5-phosphate

## Modules complete in this genome
* Methionine degradation (M00035)
* Cysteine biosynthesis, homocysteine + serine => cysteine (M00338)

## Related pathways
* Glycolysis / Gluconeogenesis; Alanine, aspartate and glutamate metabolism; Glycine, serine and threonine metabolism; Valine, leucine and isoleucine biosynthesis; Taurine and hypotaurine metabolism; Glutathione metabolism; Pyruvate metabolism; Propanoate metabolism; Pantothenate and CoA biosynthesis; Terpenoid backbone biosynthesis; Sulfur metabolism
